Lipids in Tersicoccus phoenicis DSM 30849
Subsystem of EMBL GEMs Tersicoccus phoenicis DSM 30849, a genome-scale metabolic model of Tersicoccus phoenicis DSM 30849. It holds 5 reactions and 3 genes.
The model file names no subsystems; reactions are grouped by the subsystem or pathway that their identifiers have in BiGG, VMH, KEGG or MetaCyc, so a group may be only a fragment of its pathway.

reaction | equation | compartment | EC | gene rule | PMID
Acetyl CoA C acyltransferase  decanoyl CoA | Acetyl-CoA + Decanoyl CoA <-> 3-Oxododecanoyl-CoA + CoA | cytosol | 2.3.1.16 | - | -
Acetyl CoA C acyltransferase  dodecanoyl CoA | Acetyl-CoA + Dodecanoyl CoA n C120CoA <-> 3-Oxotetradecanoyl-CoA + CoA | cytosol | - | - | -
Acyl CoA dehydrogenase  decanoyl CoA | NAD+ + Decanoyl CoA <-> Trans-Dec-2-enoyl-CoA + H+ + NADH | cytosol | 1.1.1, 1.3.99.3 | WP_076704316.1 | -
Acyl CoA dehydrogenase  dodecanoyl CoA | NAD+ + Dodecanoyl CoA n C120CoA <-> H+ + NADH + Trans Dodec 2 enoyl CoA | cytosol | - | WP_076704316.1 | -
B-ketoacyl synthetase (n-C14:0) | Acetyl-CoA + 17 H+ + 6 Malonyl-CoA + 12 NADPH -> 6 CO2 + 7 CoA + 5 H2O + 12 NADP+ + Tetradecanoate (n-C14:0) | cytosol | 2.3.1.41 | WP_076701271.1 and WP_076703438.1 | -

Genes: WP_076704316.1, WP_076701271.1, WP_076703438.1